Organism: Musa acuminata
Source: MapMan bin assignment (PLAZA 5.0)

Genes assigned to this bin (2):
- Ma11_g13800
- Ma01_g11460

MapMan bin: Protein biosynthesis > organelle machinery > plastidial ribosome > small ribosomal subunit proteome > component psRPS21 or mtRPS21
Identifier: 17.7.2.2.21
Parent bin: Protein biosynthesis > organelle machinery > plastidial ribosome > small ribosomal subunit proteome
